One subsystem of Gemmobacter-aquarius (paromita98/RECONSTRUCTION-OF-GENOME-SCALE-METABOLIC-MODEL), a genome-scale metabolic model of Paragemmobacter aquarius: 5 reactions and 1 gene.

- H2O + H+ + Cytidine → NH3 + Uridine in the cytosol. Cytidine aminohydrolase (EC 3.5.4.5, 3.5.4.14), no gene assigned.
- H2O + Uridine ⇌ Uracil + D-Ribose in the cytosol. Uridine ribohydrolase (EC 3.2.2.3), encoded by NZ_CP028918_1_1884023_1884955.
- H2O + Uridine ⇌ Uracil + beta-D-Ribofuranose in the cytosol. Uridine ribohydrolase (EC 3.2.2.3), encoded by NZ_CP028918_1_1884023_1884955.
- H2O + H+ + Deoxycytidine → NH3 + Deoxyuridine in the cytosol. Deoxycytidine aminohydrolase (EC 3.5.4.5, 3.5.4.14), no gene assigned.
- H2O + H+ + 5'-Deoxy-5-fluorocytidine → NH3 + Doxifluridine in the cytosol. 5'-deoxy-5-fluorocytidine aminohydrolase (EC 3.5.4.5, 3.5.4.14), no gene assigned.

Subsystem: pyrimidine ribonucleosides salvage II